Acetyl-CoA biosynthesis in Desulfocapsa sulfexigens DSM 10523

Class: Metabolic intermediate biosynthesis. Proteins placed by automatic annotation (unreviewed entries).

Sub-pathway: acetyl-CoA from acetate
Step 1 of 2: acetate kinase (EC 2.7.2.1). Genes: ackA (UWK_00319, M1NAP6)
  acetate + ATP = acetyl phosphate + ADP [RHEA:11352]
Step 2 of 2: phosphate acetyltransferase (EC 2.3.1.8). Genes: UWK_00511 (M1NBB6)
  acetyl-CoA + phosphate = acetyl phosphate + CoA [RHEA:19521]
